Organism: Pandoraea aquatica. Proteins placed by automatic annotation (unreviewed entries).

Sub-pathway: adenosylcobalamin from cob(II)yrinate a,c-diamide
Step 2 of 7: corrinoid adenosyltransferase (EC 2.5.1.17). Genes: PAQ31011_04099 (A0A5E4XTV7)
  2 cob(II)alamin + reduced [electron-transfer flavoprotein] + 2 ATP = 2 adenosylcob(III)alamin + 2 triphosphate + oxidized [electron-transfer flavoprotein] + 3 H(+) [RHEA:28671]
  2 cob(II)yrinate a,c diamide + reduced [electron-transfer flavoprotein] + 2 ATP = 2 adenosylcob(III)yrinate a,c-diamide + 2 triphosphate + oxidized [electron-transfer flavoprotein] + 3 H(+) [RHEA:11528]
Step 5 of 7: adenosylcobinamide-phosphate guanylyltransferase (EC 2.7.7.62); adenosylcobinamide kinase (EC 2.7.1.156). Genes: PAQ31011_04090 (A0A5E4XSH9)
  adenosylcob(III)inamide phosphate + GTP + H(+) = adenosylcob(III)inamide-GDP + diphosphate [RHEA:22712]
  adenosylcob(III)inamide + GTP = adenosylcob(III)inamide phosphate + GDP + H(+) [RHEA:15765]
  adenosylcob(III)inamide + ATP = adenosylcob(III)inamide phosphate + ADP + H(+) [RHEA:15769]
Step 7 of 7: adenosylcobinamide-GDP ribazoletransferase (EC 2.7.8.26). Genes: cobS (PAQ31011_04097, A0A5E4XT40)
  alpha-ribazole + adenosylcob(III)inamide-GDP = adenosylcob(III)alamin + GMP + H(+) [RHEA:16049]
  alpha-ribazole 5'-phosphate + adenosylcob(III)inamide-GDP = adenosylcob(III)alamin 5'-phosphate + GMP + H(+) [RHEA:23560]

Not placed at a step:
Member: threonine-phosphate decarboxylase (EC 4.1.1.81). Genes: PAQ31011_04092 (A0A5E4XSP4)
  O-phospho-L-threonine + H(+) = (R)-1-aminopropan-2-yl phosphate + CO2 [RHEA:11492]
Other members. Genes: cbiB (PAQ31011_03128, A0A5E4W760), cobD (PAQ31011_04091, A0A5E4XSH8), cobQ (PAQ31011_04089, A0A5E4XT43)

Pathway: adenosylcobalamin biosynthesis (cofactor biosynthesis) in Pandoraea aquatica.
